# MAGEH1
Organism: Homo sapiens
Evidence: text mining, prediction, high-throughput screens or automatic expansion of pathway diagrams; not curated as such by hand
Identifier: Q9H213
Protein name: Melanoma-associated antigen H1

Text-mined or predicted regulation:
1. Transcription factors without a cited paper, each regulates transcription of MAGEH1: ETS1 [PAZAR, DoRothEA confidence D]; TP53 [IntAct, DoRothEA confidence D]